Pathway: Non-homologous end-joining - Vidua chalybeata (village indigobird)
KEGG pathway vcha03450
Organism: Vidua chalybeata (village indigobird) (Eukaryotes > Animals > Birds > Passeriformes)
The steps and any description are KEGG's general ones. This genome's genes are matched to them by orthology.
Only part of this genome's gene assignments is listed here.
Class: Genetic Information Processing > Replication and repair

Genes:
DNTT (128791682): DNA nucleotidylexotransferase [K00977; EC 2.7.7.31]
POLL (128791284): DNA polymerase lambda [K03512; EC 2.7.7.7, 4.2.99.-]
FEN1 (128789408): flap endonuclease-1 [K04799; EC 3.1.-.-]
